MapMan bin: RNA biosynthesis > RNA polymerase II-dependent transcription > transcription initiation > SNAP snRNA transcription factor complex
Species: Anthoceros agrestis
Database: MapMan bin assignment (PLAZA 5.0)
Identifier: 15.3.3.7
Parent bin: RNA biosynthesis > RNA polymerase II-dependent transcription > transcription initiation
Child terms with annotated genes: RNA biosynthesis > RNA polymerase II-dependent transcription > transcription initiation > SNAP snRNA transcription factor complex > component SNAPC1 (1); RNA biosynthesis > RNA polymerase II-dependent transcription > transcription initiation > SNAP snRNA transcription factor complex > component SNAPC3/SRD2 (1); RNA biosynthesis > RNA polymerase II-dependent transcription > transcription initiation > SNAP snRNA transcription factor complex > component SNAPC4 (1)

RNA biosynthesis > RNA polymerase II-dependent transcription > transcription initiation > SNAP snRNA transcription factor complex > component SNAPC1 (1):
- AagrBONN_evm.TU.Sc2ySwM_228.3625

RNA biosynthesis > RNA polymerase II-dependent transcription > transcription initiation > SNAP snRNA transcription factor complex > component SNAPC3/SRD2 (1):
AagrBONN_evm.TU.Sc2ySwM_117.2257

RNA biosynthesis > RNA polymerase II-dependent transcription > transcription initiation > SNAP snRNA transcription factor complex > component SNAPC4 (1):
AagrBONN_evm.TU.Sc2ySwM_344.1873
